Protoheme biosynthesis in Musca domestica

Class: Porphyrin-containing compound metabolism. Proteins placed by automatic annotation (unreviewed entries).

Sub-pathway: protoheme from protoporphyrin-IX
Step 1 of 1: protoporphyrin ferrochelatase (EC 4.98.1.1). Genes: T1PJ01
  heme b + 2 H(+) = protoporphyrin IX + Fe(2+) [RHEA:22584]
